EMBL GEMs Thioalkalivibrio nitratireducens DSM 14787: genome-scale metabolic model of Thioalkalivibrio nitratireducens DSM 14787
Built automatically with CarveMe from the RefSeq genome (Machado et al. 2018, PMID 30192979).

The model has 1620 reactions, 1201 metabolites and 692 genes. Metabolites by compartment: cytosol 797, periplasm 235, extracellular space 169.
The model file names no subsystems; reactions are grouped by the subsystem or pathway that their identifiers have in BiGG, VMH, KEGG or MetaCyc, so a group may be only a fragment of its pathway.

Subsystems (reactions, genes):
- Exchange and demand reactions: 167, 0
- Cofactor and Prosthetic Group Biosynthesis: 141, 130
- Glycerophospholipid metabolism: 138, 24
- Transport, Outer Membrane Porin: 137, 3
- Transport, Inner Membrane: 125, 22
- Cell Envelope Biosynthesis: 107, 34
- Nucleotide Salvage Pathway: 85, 55
- Alternate Carbon Metabolism: 64, 45
- Membrane Lipid Metabolism: 48, 15
- Lipopolysaccharide Biosynthesis / Recycling: 39, 25
- Transport: 34, 22
- Inorganic Ion Transport and Metabolism: 30, 22
- Arginine and proline metabolism: 27, 25
- Murein Recycling: 27, 23
- Transport, extracellular: 22, 15
- Purine and Pyrimidine Biosynthesis: 22, 24
- Oxidative Phosphorylation: 22, 36
- Glycolysis / Gluconeogenesis: 22, 34
- Transport, Outer Membrane: 20, 7
- Tyrosine, Tryptophan, and Phenylalanine Metabolism: 20, 20
- Methionine Metabolism: 17, 17
- Lysine metabolism: 16, 6
- Valine, leucine, and isoleucine metabolism: 15, 13
- Folate Metabolism: 13, 10
- Murein Biosynthesis: 12, 9
- Citric Acid Cycle: 11, 17
- Cysteine Metabolism: 11, 13
- Histidine metabolism: 11, 12
- PHAs Metabolism: 10, 1
- Nitrogen metabolism: 10, 7
- Threonine and Lysine Metabolism: 9, 7
- Pentose phosphate pathway: 9, 7
- Glycine and Serine Metabolism: 8, 7
- Alanine and Aspartate Metabolism: 7, 9
- Aromatic Compound degradation: 7, 2
- Reactions with no subsystem: 7, 5
- Fatty Acid Metabolism: 7, 0
- Anaplerotic Reactions: 7, 8
- Vitamins and Cofactor Biosynthesis: 6, 4
- Amino acids and related molecules: 6, 3
- Pyruvate metabolism: 5, 4
- Energy Metabolism: 5, 2
- Glutamate metabolism: 5, 8
- Methylglyoxal Metabolism: 5, 4
- NAD Metabolism: 5, 3
- TCA cycle: 4, 6
- Nucleotides and nucleic acids: 3, 1
- Lysine biosynthesis: 3, 1
- Amino Acid Metabolism: 3, 3
- Folate biosynthesis: 3, 1
- Valine, leucine and isoleucine degradation: 3, 1
- Glycine, serine, alanine, and threonine metabolism: 3, 2
- Aromatic Compounds Degradation, B Ketoadipate pathway: 2, 0
- Fatty Acid Degradation: 2, 2
- Purine synthesis: 2, 1
- Alternate Carbon and Nitrogen source, Amines and Polyamines Metabolism: 2, 0
- Other Amino Acid Metabolism: 2, 2
- Nucleotide Metabolism: 2, 2
- Purine metabolism: 2, 1
- Pyrimidine metabolism: 2, 2
- Pyrimidine catabolism: 2, 1
- Riboflavin metabolism: 2, 3
- Glyoxylate and dicarboxylate metabolism: 2, 4
- Glutathione metabolism: 2, 2
- Sugar Metabolism: 2, 2
- Membrane bioenergetics: 2, 1
- Biomass and maintenance functions: 2, 3
- Gluconeogenesis: 2, 2
- Respiration: 2, 2
- Pentose and glucuronate interconversions: 2, 1
- Glycogen and sucrose metabolism: 2, 2
- Benzoate degradation: 1, 2
- Aminosugars metabolism: 1, 0
- Lipids: 1, 1
- Vitamins & Cofactor Biosynthesis: 1, 1
- Coenzymes and prosthetic groups: 1, 1
- Purine metabolism (De novo): 1, 2
- Stickland Reaction: 1, 1
- Glycerolipid metabolism: 1, 1
- beta-Alanine metabolism: 1, 0
- Other function: 1, 1
- Transport, ABC system: 1, 0
- Fatty acid activation: 1, 2
- Fructose and mannose metabolism: 1, 0
- Methane metabolism: 1, 3
- Central Metabolism: 1, 1
- Glycolysis: 1, 2
- Membrane Metabolism: 1, 0
- Glyoxylate Metabolism: 1, 0
- Butanoate metabolism: 1, 3
- Channel-type facilitator: 1, 6
- Respiratory chain: 1, 0
- Polyprenyl Metabolism: 1, 1
- Terpenoid backbone biosynthesis: 1, 1
- Nicotinate and nicotinamide metabolism: 1, 1
- Other: 1, 0
- Aromatic Acid Breakdown: 1, 1
- Putative Transporters: 1, 0
- Calvin cycle/Pentose phosphate pathway: 1, 0
- Vitamin B6 metabolism: 1, 2
- Pyridoxine Metabolism: 1, 1
- Carbon fixation: 1, 2
- Nucleotides: 1, 1
- Glycine, serine and threonine metabolism: 1, 1
- Cofactor Metabolism: 1, 1
- Cofactor and Prosthetic Group Metabolism: 1, 4
- Thiamine metabolism: 1, 0
- Sulfur metabolism: 1, 0
- Aminosugar metabolism: 1, 1
- Aromatic Compounds Degradation, Toluene Pathway: 1, 0

Biomass reaction Biomass reaction: 0.000215957 10-Formyltetrahydrofolate + 0.497466 L-Alanine + 0.000215957 S-Adenosyl-L-methionine + 0.286451 L-Arginine + 0.233442 L-Asparagine + 0.233442 L-Aspartate + 52.4155 ATP + 0.00504062 Calcium + 0.00504062 Chloride + 0.000557809 Coenzyme A + 9.68419e-05 Co2+ + 0.129292 CTP + 0.000686609 Cu2+ + 0.0886878 L-Cysteine + 0.0253397 DATP + 0.0261638 DCTP + 0.0261638 DGTP + 0.0253397 DTTP + 0.000215957 Flavin adenine dinucleotide oxidized + 0.00650293 Fe2+ + 0.00756142 Fe3+ + 0.254849 L-Glutamine + 0.254849 L-Glutamate + 0.59329 Glycine + 0.208303 GTP + 47.0666 H2O + 0.0917461 L-Histidine + 0.281354 L-Isoleucine + 0.189029 Potassium + 0.436303 L-Leucine + 0.332324 L-Lysine + 0.148832 L-Methionine + 0.00840103 Magnesium + 0.000215957 5,10-Methylenetetrahydrofolate + 0.000669178 Mn2+ + 9.68419e-05 Menaquinol 8 + 0.00177318 Nicotinamide adenine dinucleotide + 0.000432883 Nicotinamide adenine dinucleotide phosphate + 0.179414 L-Phenylalanine + 0.214074 L-Proline + 0.000215957 Pyridoxal 5'-phosphate + 0.000215957 Riboflavin + 0.208977 L-Serine + 0.004201 Sulfate + 0.000215957 5,6,7,8-Tetrahydrofolate + 0.000215957 Thiamine diphosphate + 0.245675 L-Threonine + 0.0550478 L-Tryptophan + 0.133541 L-Tyrosine + 0.0968419 Undecaprenyl-diphospho-N-acetylmuramoyl-(N-acetylglucosamine)-L-ala-D-glu-meso-2,6-diaminopimeloyl-D-ala-D-ala + 0.139553 UTP + 0.409798 L-Valine + 0.000330231 Zinc => 52.2462 ADP + 52.2462 H+ + 52.242 Phosphate + 0.749462 Diphosphate